One subsystem of EMBL GEMs Prochlorococcus marinus str AS9601, a genome-scale metabolic model of Prochlorococcus marinus str AS9601: 15 reactions and 12 genes.
The model file names no subsystems; reactions are grouped by the subsystem or pathway that their identifiers have in BiGG, VMH, KEGG or MetaCyc, so a group may be only a fragment of its pathway.

1. Calcium / sodium antiporter (1:1)
   Calcium [cytosol] + Sodium [periplasm] ⇌ Sodium [cytosol] + Calcium [periplasm]
   Genes: WP_011818072.1

2. Chloride transport out via proton antiport (2:1) (periplasm)
   H+ [cytosol] + 2 Chloride [periplasm] → 2 Chloride [cytosol] + H+ [periplasm]
   Genes: WP_011819311.1

3. Cobalt transport in via permease (no H+)
   Co2+ [periplasm] → Co2+ [cytosol]

4. Iron (III) transport via ABC system (periplasm to cytoplasm), EC 3.6.3.30
   ATP [cytosol] + H2O [cytosol] + Fe3+ [periplasm] → ADP [cytosol] + Fe3+ [cytosol] + H+ [cytosol] + Phosphate [cytosol]
   Genes: WP_011817999.1 and WP_011818308.1 and WP_011818774.1

5. Fe-enterobactin transport via ABC system (periplasm), EC 3.6.3.34
   ATP [cytosol] + H2O [cytosol] + Fe-enterobactin [periplasm] → ADP [cytosol] + Fe-enterobactin [cytosol] + H+ [cytosol] + Phosphate [cytosol]

6. Fe-enterobactin reduction (Fe(III)-unloading)
   FADH2 + 2 Fe-enterobactin → 2 Enterochelin + FAD + 2 Fe2+ + 2 H+  (cytosol)

7. Enterochelin transport (secretion periplasm)
   Enterochelin [periplasm] + H+ [periplasm] → H+ [cytosol] + Enterochelin [extracellular space]

8. Potassium transport in via proton symport (periplasm)
   H+ [periplasm] + Potassium [periplasm] → H+ [cytosol] + Potassium [cytosol]
   Genes: WP_011818221.1 or (WP_011817574.1 and WP_011817575.1 and WP_011817908.1)

9. Magnesium (Mg+2) ABC transporter (ubtake, periplasm), EC 3.6.3.2
   ATP [cytosol] + H2O [cytosol] + Magnesium [periplasm] → ADP [cytosol] + H+ [cytosol] + Magnesium [cytosol] + Phosphate [cytosol]
   Genes: WP_011819242.1

10. Sodium transport out via proton antiport (cytoplasm to periplasm)
   Sodium [cytosol] + H+ [periplasm] → H+ [cytosol] + Sodium [periplasm]
   Genes: WP_011817982.1 or WP_011819214.1

11. Ammonia reversible transport (periplasm)
   Ammonium [periplasm] ⇌ Ammonium [cytosol]
   Genes: none (spontaneous)

12. O2 transport via diffusion (periplasm)
   O2 [periplasm] ⇌ O2 [cytosol]
   Genes: none (spontaneous)

13. Salmochelin S4 Fe III transport via ABC system periplasm
   ATP [cytosol] + H2O [cytosol] + Salmochelin-S4-Fe-III [periplasm] → ADP [cytosol] + H+ [cytosol] + Phosphate [cytosol] + Salmochelin-S4-Fe-III [cytosol]

14. Salmochelin S4 Fe III reduction Fe III unloading
   FADH2 + 2 Salmochelin-S4-Fe-III → FAD + 2 Fe2+ + 2 H+ + 2 Salmochelin-S4  (cytosol)

15. Salmochelin S4 transport secretion periplasm
   H+ [periplasm] + Salmochelin-S4 [periplasm] → H+ [cytosol] + Salmochelin-S4 [extracellular space]

Subsystem: Inorganic Ion Transport and Metabolism